Lipid A biosynthesis in Lentilitoribacter Alg239-R112

Genome GCF_900537175.1 (Alphaproteobacteria); 9 of 9 orthologous groups present.

- LpxA, Acyl-[acyl carrier protein]--UDP-N-acetylglucosamine O-acyltransferase (COG1043; EC 2.3.1.129): G3W54_RS13810 (WP_162653833.1, 270 aa)
  a (3R)-hydroxyacyl-[ACP] + UDP-N-acetyl-alpha-D-glucosamine = a UDP-3-O-[(3R)-3-hydroxyacyl]-N-acetyl-alpha-D-glucosamine + holo-[ACP]
- LpxC, UDP-3-O-acyl-N-acetylglucosamine deacetylase (COG0774; EC 3.5.1.108): G3W54_RS08440 (WP_162652630.1, 317 aa)
  a UDP-3-O-[(3R)-3-hydroxyacyl]-N-acetyl-alpha-D-glucosamine + H2O = a UDP-3-O-[(3R)-3-hydroxyacyl]-alpha-D-glucosamine + acetate
- LpxD, UDP-3-O-[3-hydroxymyristoyl] glucosamine N-acyltransferase (COG1044; EC 2.3.1.191): G3W54_RS13800 (WP_162653829.1, 354 aa)
  a UDP-3-O-[(3R)-3-hydroxyacyl]-alpha-D-glucosamine + a (3R)-hydroxyacyl-[ACP] = a UDP-2-N,3-O-bis[(3R)-3-hydroxyacyl]-alpha-D-glucosamine + holo-[ACP] + H(+)
- LpxB, Lipid A disaccharide synthetase (COG0763; EC 2.4.1.182): G3W54_RS13820 (WP_162653836.1, 392 aa)
  a lipid X + a UDP-2-N,3-O-bis[(3R)-3-hydroxyacyl]-alpha-D-glucosamine = a lipid A disaccharide + UDP + H(+)
- LpxK, Tetraacyldisaccharide-1-P 4'-kinase (Lipid A 4'-kinase) (COG1663; EC 2.7.1.130): G3W54_RS14890 (WP_162654065.1, 338 aa)
  a lipid A disaccharide + ATP = a lipid IVA + ADP + H(+)
- KdsA, 3-deoxy-D-manno-octulosonic acid (KDO) 8-phosphate synthase (COG2877; EC 2.5.1.55): G3W54_RS06485 (WP_162652285.1, 272 aa)
  D-arabinose 5-phosphate + phosphoenolpyruvate + H2O = 3-deoxy-alpha-D-manno-2-octulosonate-8-phosphate + phosphate
- KdsB, CMP-2-keto-3-deoxyoctulosonic acid synthetase (COG1212; EC 2.7.7.38): G3W54_RS06490 (WP_162652286.1, 259 aa)
  3-deoxy-alpha-D-manno-oct-2-ulosonate + CTP = CMP-3-deoxy-beta-D-manno-octulosonate + diphosphate
- KdtA, 3-deoxy-D-manno-octulosonic-acid transferase (COG1519; EC 2.4.99.12;EC 2.4.99.13): G3W54_RS14895 (WP_162654066.1, 448 aa)
  a lipid IVA + CMP-3-deoxy-beta-D-manno-octulosonate = an alpha-Kdo-(2->6)-lipid IVA + CMP + H(+); an alpha-Kdo-(2->6)-lipid IVA + CMP-3-deoxy-beta-D-manno-octulosonate = an alpha-Kdo-(2->4)-alpha-Kdo-(2->6)-lipid IVA + CMP + H(+)
- LpxP, Palmitoleoyl-ACP: Kdo2-lipid-IV acyltransferase (COG1560; EC 2.3.1.242): G3W54_RS08005 (WP_256366911.1, 315 aa)
  (9Z)-hexadecenoyl-[ACP] + alpha-Kdo-(2->4)-alpha-Kdo-(2->6)-lipid IVA (E. coli) = (9Z)-hexadecenoyl-(Kdo)2-lipid IVA (E. coli) + holo-[ACP]
